Regulon: RAP2.7 targets
Species: Arabidopsis thaliana
Database: PlantRegMap
Transcription factor gene: AT2G28550

Targets with a motif in open or footprinted chromatin (112):
3xHMG-box2, AAE15, AGL44, AT1G07520, AT1G18060, AT1G19400, AT1G23140, AT1G26090, AT1G33970, AT1G64610, AT1G69890, AT1G70900, AT1G74010, AT1G77610, AT2G17710, AT2G28105, AT2G29065, AT2G30105, AT2G34610, AT2G36885, AT2G38646, AT2G40316, AT2G42750, AT2G43300, AT2G43310,
AT2G46560, AT2G46620, AT3G04500, AT3G09010, AT3G11470, AT3G13280, AT3G15450, AT3G16840, AT3G20015, AT3G25210, AT3G45160, AT3G47010, AT3G47020, AT3G49460, AT3G56360, AT3G57730, AT3G60770, AT4G01230, AT4G03630, AT4G08910, AT4G14000, AT4G25710, AT4G25719, AT4G25800, AT4G26675,
AT4G26680, AT5G05010, AT5G07340, AT5G09960, AT5G13970, AT5G14410, AT5G24580, AT5G48205, AT5G53090, AT5G55950, AT5G60390, AT5G66817, AT5G66900, BGAL1, EID1, ERF2, ERS, FD1, FER4, GAS41, GDPD4, GLYI7, GolS1, HHP4, LCV3,
LPD1, MEE29, MEF7, MK, MKK3, MUR4, MYB28, NAC019, NAC1, NACA2, NFD4, NRAMP1, OPT3, PGM2, PLC1, PSAD-1, PTAC17, RABA6a, RAP2.1, RCE1, ROPGEF1, SDH1-2, SHV3, SPPL2, STY17,
SWP, TAFII21, TBL22, TMN6, TOC34, U2.2, UGT75B2, UPF3, VAD1, VCR, VDAC2, XXT4
